A KEGG organism pathway
Organism: Bradyrhizobium cosmicum (Prokaryotes > Bacteria > Alphaproteobacteria > Bradyrhizobium)
Genes are placed on KEGG's reference pathway by orthology. The organism may not use every step.

Reaction sequence 1:
1) Phosphatidylethanolamine => Phosphatidyl-N-methylethanolamine. S-Adenosyl-L-methionine + Phosphatidylethanolamine <=> S-Adenosyl-L-homocysteine + Phosphatidyl-N-methylethanolamine (R02056, EC 2.1.1.17). Catalysed by phosphatidylethanolamine/phosphatidyl-N-methylethanolamine N-methyltransferase: pmtA (S23_01550), pmtA (S23_16750), pmtX1 (S23_13110), pmtX4 (S23_33670).
2) Phosphatidyl-N-methylethanolamine => Phosphatidyl-N-dimethylethanolamine. S-Adenosyl-L-methionine + Phosphatidyl-N-methylethanolamine <=> S-Adenosyl-L-homocysteine + Phosphatidyl-N-dimethylethanolamine (R03424, EC 2.1.1.71). Catalysed by phosphatidylethanolamine/phosphatidyl-N-methylethanolamine N-methyltransferase: pmtA, pmtX1, pmtX4.
3) Phosphatidyl-N-dimethylethanolamine => Phosphatidylcholine. S-Adenosyl-L-methionine + Phosphatidyl-N-dimethylethanolamine <=> S-Adenosyl-L-homocysteine + Phosphatidylcholine (R01320, EC 2.1.1.71). Catalysed by phosphatidylethanolamine/phosphatidyl-N-methylethanolamine N-methyltransferase: pmtA, pmtX1, pmtX4.

Reaction sequence 2:
1) Phosphatidate => CDP-diacylglycerol. CTP + Phosphatidate <=> Diphosphate + CDP-diacylglycerol (R01799, EC 2.7.7.41). Catalysed by phosphatidate cytidylyltransferase: cdsA (S23_33320).
2) CDP-diacylglycerol => Phosphatidylserine. CDP-diacylglycerol + L-Serine <=> CMP + Phosphatidylserine (R01800, EC 2.7.8.8). Catalysed by CDP-diacylglycerol---serine O-phosphatidyltransferase: pssA (S23_44510).
3) Phosphatidylserine => Phosphatidylethanolamine. Phosphatidylserine <=> Phosphatidylethanolamine + CO2 (R02055, EC 4.1.1.65). Catalysed by phosphatidylserine decarboxylase: S23_44520, S23_16780.

Further reactions:
- 1,2-Diacyl-sn-glycerol => Phosphatidate. ATP + 1,2-Diacyl-sn-glycerol <=> ADP + Phosphatidate (R02240, EC 2.7.1.107). Catalysed by diacylglycerol kinase (ATP): S23_44620.
- sn-Glycero-3-phosphocholine => sn-Glycerol 3-phosphate + Choline. sn-Glycero-3-phosphocholine + H2O <=> Choline + sn-Glycerol 3-phosphate (R01030, EC 3.1.4.46). Catalysed by glycerophosphoryl diester phosphodiesterase: S23_17380.
- sn-Glycerol 3-phosphate <=> Glycerone phosphate. sn-Glycerol 3-phosphate + NAD+ <=> Glycerone phosphate + NADH + H+ (R00842, EC 1.1.1.94). Catalysed by glycerol-3-phosphate dehydrogenase (NAD(P)+): gpsA (S23_02620).
- 1-Acyl-sn-glycerol 3-phosphate => Phosphatidate. Phosphatidate + CoA <=> 1-Acyl-sn-glycerol 3-phosphate + Acyl-CoA (R02241, EC 2.3.1.51). Catalysed by 1-acyl-sn-glycerol-3-phosphate acyltransferase: plsC (S23_64000).
- sn-Glycerol 3-phosphate <=> Glycerone phosphate. sn-Glycerol 3-phosphate + NADP+ <=> Glycerone phosphate + NADPH + H+ (R00844, EC 1.1.1.94). Catalysed by glycerol-3-phosphate dehydrogenase (NAD(P)+): gpsA.
- sn-Glycerol 3-phosphate <=> Glycerone phosphate. sn-Glycerol 3-phosphate + FAD <=> Glycerone phosphate + FADH2 (R00848, EC 1.1.5.3). Catalysed by glycerol-3-phosphate dehydrogenase: glpD (S23_12210), glpD (S23_55740).
- sn-Glycerol 3-phosphate => 1-Acyl-sn-glycerol 3-phosphate. Acyl phosphate + sn-Glycerol 3-phosphate <=> 1-Acyl-sn-glycerol 3-phosphate + Orthophosphate (R12241, EC 2.3.1.275). Catalysed by acyl phosphate:glycerol-3-phosphate acyltransferase: S23_31170.
- Ethanolamine <=> Acetaldehyde. Ethanolamine <=> Acetaldehyde + Ammonia (R00749, EC 4.3.1.7). Catalysed by ethanolamine ammonia-lyase large subunit: S23_50020; ethanolamine ammonia-lyase small subunit: S23_50000.
- sn-Glycero-3-phosphoethanolamine => Ethanolamine + sn-Glycerol 3-phosphate. sn-Glycero-3-phosphoethanolamine + H2O <=> Ethanolamine + sn-Glycerol 3-phosphate (R01470, EC 3.1.4.46). Catalysed by glycerophosphoryl diester phosphodiesterase: S23_17380.
- 2-Acyl-sn-glycero-3-phosphoethanolamine => Phosphatidylethanolamine. Acyl-[acyl-carrier protein] + 2-Acyl-sn-glycero-3-phosphoethanolamine <=> Acyl-carrier protein + Phosphatidylethanolamine (R04864, EC 2.3.1.40). Catalysed by acyl-[acyl-carrier-protein]-phospholipid O-acyltransferase / long-chain-fatty-acid--[acyl-carrier-protein] ligase: S23_57030.
- CDP-diacylglycerol => Phosphatidylglycerophosphate. CDP-diacylglycerol + sn-Glycerol 3-phosphate <=> CMP + Phosphatidylglycerophosphate (R01801, EC 2.7.8.5). Catalysed by CDP-diacylglycerol---glycerol-3-phosphate 3-phosphatidyltransferase: pgsA (S23_61020).
- CDP-diacylglycerol + Phosphatidylglycerol => Cardiolipin. Phosphatidylglycerol + CDP-diacylglycerol <=> Cardiolipin + CMP (R02030, EC 2.7.8.41). Catalysed by cardiolipin synthase (CMP-forming): S23_41380, pgsA.
- CDP-diacylglycerol => Phosphatidylcholine. CDP-diacylglycerol + Choline <=> CMP + Phosphatidylcholine (R05794, EC 2.7.8.24). Catalysed by phosphatidylcholine synthase: pcs (S23_35260).

Other genes on the map:
- pldB (S23_63060): lysophospholipase [K01048; EC 3.1.1.5]

Name of this pathway: Glycerophospholipid metabolism - Bradyrhizobium cosmicum
KEGG pathway brs00564
Class: Metabolism > Lipid metabolism

Modules complete in this genome:
- Phosphatidylcholine (PC) biosynthesis, PE => PC (M00091)
- Phosphatidylethanolamine (PE) biosynthesis, PA => PS => PE (M00093)
